# Cornified envelope formation - Mucilaginibacter ginsenosidivorans
KEGG pathway mgin04382
Organism: Mucilaginibacter ginsenosidivorans (Prokaryotes > Bacteria > Bacteroidota > Mucilaginibacter)
Genes are placed on KEGG's reference pathway by orthology. The organism may not use every step.
Class: Organismal Systems > Development and regeneration

## Genes
* FRZ54_23505: glycosyl hydrolase [K01201; EC 3.2.1.45]
* hutH (FRZ54_10460): histidine ammonia-lyase [K01745; EC 4.3.1.3]
